S-adenosyl-L-methionine biosynthesis in Lactobacillus rodentium

Class: Amino-acid biosynthesis. Proteins placed by automatic annotation (unreviewed entries).

Sub-pathway: S-adenosyl-L-methionine from L-methionine
Step 1 of 1: methionine adenosyltransferase (EC 2.5.1.6). Genes: metK (LrDSM24759_04680, A0A2Z6T6B1)
  L-methionine + ATP + H2O = S-adenosyl-L-methionine + phosphate + diphosphate [RHEA:21080]
